Protoheme biosynthesis in Microbacterium lushaniae

Class: Porphyrin-containing compound metabolism. Proteins placed by automatic annotation (unreviewed entries).

Member: coproporphyrinogen III oxidase (coproporphyrin-forming) (EC 1.3.3.15). Genes: hemG (F6J85_16200, A0A5J6L707)
  coproporphyrinogen III + 3 O2 = coproporphyrin III + 3 H2O2 [RHEA:43436]
Member: coproporphyrin ferrochelatase (EC 4.99.1.9). Genes: cpfC (F6J85_09630, A0A5J6L3Z4)
  Fe-coproporphyrin III + 2 H(+) = coproporphyrin III + Fe(2+) [RHEA:49572]
